A KEGG organism pathway
Organism: Nocardioides piscis (Prokaryotes > Bacteria > Actinomycetota > Nocardioides)
Genes are placed on KEGG's reference pathway by orthology. The organism may not use every step.

[Reaction sequence 1]
1) D-Fructose 6-phosphate <=> D-Mannose 6-phosphate. D-Mannose 6-phosphate <=> D-Fructose 6-phosphate (R00772, EC 5.3.1.8). Catalysed by mannose-6-phosphate isomerase: G7071_07300; mannose-1-phosphate guanylyltransferase / mannose-6-phosphate isomerase: G7071_01380.
2) D-Mannose 6-phosphate <=> D-Mannose 1-phosphate (R01818, EC 5.4.2.8). Catalysed by phosphomannomutase: G7071_08900, G7071_09270.
3) D-Mannose 1-phosphate => GDP-mannose. GTP + D-Mannose 1-phosphate <=> Diphosphate + GDP-mannose (R00885, EC 2.7.7.13). Catalysed by mannose-1-phosphate guanylyltransferase: G7071_09215; mannose-1-phosphate guanylyltransferase / mannose-6-phosphate isomerase: G7071_01380.

[Reaction sequence 2]
1) GDP-mannose => GDP-4-dehydro-6-deoxy-D-mannose. GDP-mannose <=> GDP-4-dehydro-6-deoxy-D-mannose + H2O (R00888, EC 4.2.1.47). Catalysed by GDPmannose 4,6-dehydratase: G7071_07335, gmd (G7071_07340).
2) GDP-4-dehydro-6-deoxy-D-mannose => GDP-L-fucose. GDP-L-fucose + NADP+ <=> GDP-4-dehydro-6-deoxy-D-mannose + NADPH + H+ (R05692, EC 1.1.1.271). Catalysed by GDP-L-fucose synthase: G7071_07035.

[Further reactions]
  D-Fructose => D-Fructose 6-phosphate. ATP + D-Fructose <=> ADP + D-Fructose 6-phosphate (R00760, EC 2.7.1.4). Catalysed by fructokinase: G7071_08155.
  D-Fructose 6-phosphate => D-Fructose 1,6-bisphosphate. ATP + D-Fructose 6-phosphate <=> ADP + D-Fructose 1,6-bisphosphate (R00756, EC 2.7.1.11). Catalysed by ATP-dependent phosphofructokinase / diphosphate-dependent phosphofructokinase: G7071_16925.
  D-Fructose 1,6-bisphosphate => D-Fructose 6-phosphate. D-Fructose 1,6-bisphosphate + H2O <=> D-Fructose 6-phosphate + Orthophosphate (R00762, EC 3.1.3.11). Catalysed by fructose-1,6-bisphosphatase II: glpX (G7071_00785).
  D-Fructose 6-phosphate <=> D-Fructose 1,6-bisphosphate. Diphosphate + D-Fructose 6-phosphate <=> Orthophosphate + D-Fructose 1,6-bisphosphate (R00764, EC 2.7.1.90). Catalysed by ATP-dependent phosphofructokinase / diphosphate-dependent phosphofructokinase: G7071_16925.
  D-Fructose 1,6-bisphosphate <=> D-Glyceraldehyde 3-phosphate. D-Fructose 1,6-bisphosphate <=> Glycerone phosphate + D-Glyceraldehyde 3-phosphate (R01068, EC 4.1.2.13). Catalysed by fructose-bisphosphate aldolase, class II: fbaA (G7071_06660).
  D-Glyceraldehyde 3-phosphate <=> Glycerone phosphate (R01015, EC 5.3.1.1). Catalysed by triosephosphate isomerase (TIM): G7071_15550.
  D-Fructose 1-phosphate <=> Glycerone phosphate + D-Glyceraldehyde (R02568, EC 4.1.2.13). Catalysed by fructose-bisphosphate aldolase, class II: fbaA.
  D-Fructose 1-phosphate => D-Fructose 1,6-bisphosphate. ATP + D-Fructose 1-phosphate <=> ADP + D-Fructose 1,6-bisphosphate (R13203, EC 2.7.1.56). Catalysed by 1-phosphofructokinase: G7071_17335.
  D-Fructose => D-Fructose 1-phosphate. Protein N(pi)-phospho-L-histidine + D-Fructose <=> Protein histidine + D-Fructose 1-phosphate (R03232, EC 2.7.1.202). Catalysed by fructose PTS system EIIBC or EIIC component: G7071_17340.
  D-Allose 6-phosphate <=> D-Allulose 6-phosphate (R09030, EC 5.3.1.6). Catalysed by ribose 5-phosphate isomerase B: G7071_18390.

The pathway described above: Fructose and mannose metabolism - Nocardioides piscis
KEGG pathway npi00051
Class: Metabolism > Carbohydrate metabolism

[Modules complete in this genome]
  GDP-L-Fuc biosynthesis, GDP-Man => GDP-L-Fuc (M01016)
  GDP-Man biosynthesis, Fru-6P => GDP-Man (M01000)
